Protein modification > glycosylation > N-linked glycosylation > dolichol-phosphate-linked oligosaccharide precursor assembly > alpha-1,3/1,6-mannosyltransferase (ALG2)
Zoysia japonica ssp. nagirizaki, MapMan bin assignment (PLAZA 5.0)

Identifier: 18.1.1.4.4
Parent bin: Protein modification > glycosylation > N-linked glycosylation > dolichol-phosphate-linked oligosaccharide precursor assembly

Genes assigned to this bin (1):
- Zjn_sc00023.1.g01600.1.am.mkhc
